evm_27.TU.AmTr_v1.0_scaffold00049.247 targets
Amborella trichopoda, PlantRegMap

Method: promoter scan with the factor's binding motif, no further support

Genes with the motif in their promoter (226):
evm_27.TU.AmTr_v1.0_scaffold00005.171, evm_27.TU.AmTr_v1.0_scaffold00154.4, evm_27.TU.AmTr_v1.0_scaffold00039.188, evm_27.TU.AmTr_v1.0_scaffold00029.441, evm_27.TU.AmTr_v1.0_scaffold00029.235, evm_27.TU.AmTr_v1.0_scaffold00037.61, evm_27.TU.AmTr_v1.0_scaffold00036.8, evm_27.TU.AmTr_v1.0_scaffold00002.561, evm_27.TU.AmTr_v1.0_scaffold00001.105, evm_27.TU.AmTr_v1.0_scaffold00011.16, evm_27.TU.AmTr_v1.0_scaffold00016.232, evm_27.TU.AmTr_v1.0_scaffold00155.8, evm_27.TU.AmTr_v1.0_scaffold00016.141, evm_27.TU.AmTr_v1.0_scaffold00053.156, evm_27.TU.AmTr_v1.0_scaffold00011.19, evm_27.TU.AmTr_v1.0_scaffold00016.362, evm_27.TU.AmTr_v1.0_scaffold00129.70, evm_27.TU.AmTr_v1.0_scaffold00022.60, evm_27.TU.AmTr_v1.0_scaffold00060.114, evm_27.TU.AmTr_v1.0_scaffold00025.46, evm_27.TU.AmTr_v1.0_scaffold00209.1, evm_27.TU.AmTr_v1.0_scaffold00043.4, evm_27.TU.AmTr_v1.0_scaffold00029.374, evm_27.TU.AmTr_v1.0_scaffold00046.82, evm_27.TU.AmTr_v1.0_scaffold00134.7,
evm_27.TU.AmTr_v1.0_scaffold00516.2, evm_27.TU.AmTr_v1.0_scaffold00130.73, evm_27.TU.AmTr_v1.0_scaffold00021.65, evm_27.TU.AmTr_v1.0_scaffold00011.211, evm_27.TU.AmTr_v1.0_scaffold00207.9, evm_27.TU.AmTr_v1.0_scaffold00021.191, evm_27.TU.AmTr_v1.0_scaffold00069.166, evm_27.TU.AmTr_v1.0_scaffold00041.298, evm_27.TU.AmTr_v1.0_scaffold00046.160, evm_27.TU.AmTr_v1.0_scaffold00054.44, evm_27.TU.AmTr_v1.0_scaffold00043.38, evm_27.TU.AmTr_v1.0_scaffold00016.40, evm_27.TU.AmTr_v1.0_scaffold00140.30, evm_27.TU.AmTr_v1.0_scaffold00139.4, evm_27.TU.AmTr_v1.0_scaffold00022.115, evm_27.TU.AmTr_v1.0_scaffold00007.177, evm_27.TU.AmTr_v1.0_scaffold00085.57, evm_27.TU.AmTr_v1.0_scaffold00058.53, evm_27.TU.AmTr_v1.0_scaffold00025.45, evm_27.TU.AmTr_v1.0_scaffold00025.189, evm_27.TU.AmTr_v1.0_scaffold00056.169, evm_27.TU.AmTr_v1.0_scaffold00088.4, evm_27.TU.AmTr_v1.0_scaffold00033.42, evm_27.TU.AmTr_v1.0_scaffold00130.37, evm_27.TU.AmTr_v1.0_scaffold00002.179,
evm_27.TU.AmTr_v1.0_scaffold00034.36, evm_27.TU.AmTr_v1.0_scaffold00014.32, evm_27.TU.AmTr_v1.0_scaffold00064.94, evm_27.TU.AmTr_v1.0_scaffold00066.21, evm_27.TU.AmTr_v1.0_scaffold00076.84, evm_27.TU.AmTr_v1.0_scaffold00069.47, evm_27.TU.AmTr_v1.0_scaffold00028.58, evm_27.TU.AmTr_v1.0_scaffold00083.40, evm_27.TU.AmTr_v1.0_scaffold00058.17, evm_27.TU.AmTr_v1.0_scaffold00015.42, evm_27.TU.AmTr_v1.0_scaffold00013.8, evm_27.TU.AmTr_v1.0_scaffold00090.8, evm_27.TU.AmTr_v1.0_scaffold00001.122, evm_27.TU.AmTr_v1.0_scaffold00019.425, evm_27.TU.AmTr_v1.0_scaffold00002.495, evm_27.TU.AmTr_v1.0_scaffold00065.73, evm_27.TU.AmTr_v1.0_scaffold00078.86, evm_27.TU.AmTr_v1.0_scaffold00104.9, evm_27.TU.AmTr_v1.0_scaffold00010.178, evm_27.TU.AmTr_v1.0_scaffold00069.188, evm_27.TU.AmTr_v1.0_scaffold00128.4, evm_27.TU.AmTr_v1.0_scaffold00017.187, evm_27.TU.AmTr_v1.0_scaffold00037.48, evm_27.TU.AmTr_v1.0_scaffold00036.5, evm_27.TU.AmTr_v1.0_scaffold00221.3,
evm_27.TU.AmTr_v1.0_scaffold00203.4, evm_27.TU.AmTr_v1.0_scaffold00025.323, evm_27.TU.AmTr_v1.0_scaffold00034.1, evm_27.TU.AmTr_v1.0_scaffold00027.33, evm_27.TU.AmTr_v1.0_scaffold00071.131, evm_27.TU.AmTr_v1.0_scaffold00047.12, evm_27.TU.AmTr_v1.0_scaffold00056.35, evm_27.TU.AmTr_v1.0_scaffold00012.238, evm_27.TU.AmTr_v1.0_scaffold00133.36, evm_27.TU.AmTr_v1.0_scaffold00135.6, evm_27.TU.AmTr_v1.0_scaffold00037.85, evm_27.TU.AmTr_v1.0_scaffold00026.11, evm_27.TU.AmTr_v1.0_scaffold00122.26, evm_27.TU.AmTr_v1.0_scaffold00006.92, evm_27.TU.AmTr_v1.0_scaffold00037.55, evm_27.TU.AmTr_v1.0_scaffold00081.10, evm_27.TU.AmTr_v1.0_scaffold00038.120, evm_27.TU.AmTr_v1.0_scaffold00085.96, evm_27.TU.AmTr_v1.0_scaffold00018.108, evm_27.TU.AmTr_v1.0_scaffold00021.156, evm_27.TU.AmTr_v1.0_scaffold00022.204, evm_27.TU.AmTr_v1.0_scaffold00025.59, evm_27.TU.AmTr_v1.0_scaffold01203.1, evm_27.TU.AmTr_v1.0_scaffold00022.351, evm_27.TU.AmTr_v1.0_scaffold00045.334,
evm_27.TU.AmTr_v1.0_scaffold00006.164, evm_27.TU.AmTr_v1.0_scaffold00017.176, evm_27.TU.AmTr_v1.0_scaffold00066.10, evm_27.TU.AmTr_v1.0_scaffold00010.53, evm_27.TU.AmTr_v1.0_scaffold00049.28, evm_27.TU.AmTr_v1.0_scaffold00010.105, evm_27.TU.AmTr_v1.0_scaffold00003.432, evm_27.TU.AmTr_v1.0_scaffold00059.191, evm_27.TU.AmTr_v1.0_scaffold00003.318, evm_27.TU.AmTr_v1.0_scaffold00007.310, evm_27.TU.AmTr_v1.0_scaffold00059.202, evm_27.TU.AmTr_v1.0_scaffold00059.211, evm_27.TU.AmTr_v1.0_scaffold00102.10, evm_27.TU.AmTr_v1.0_scaffold00023.154, evm_27.TU.AmTr_v1.0_scaffold00064.35, evm_27.TU.AmTr_v1.0_scaffold00062.55, evm_27.TU.AmTr_v1.0_scaffold00080.67, evm_27.TU.AmTr_v1.0_scaffold00039.47, evm_27.TU.AmTr_v1.0_scaffold00061.260, evm_27.TU.AmTr_v1.0_scaffold00059.23, evm_27.TU.AmTr_v1.0_scaffold00074.91, evm_27.TU.AmTr_v1.0_scaffold00005.100, evm_27.TU.AmTr_v1.0_scaffold00045.231, evm_27.TU.AmTr_v1.0_scaffold00025.272, evm_27.TU.AmTr_v1.0_scaffold00022.346,
evm_27.TU.AmTr_v1.0_scaffold00516.1, evm_27.TU.AmTr_v1.0_scaffold00069.165, evm_27.TU.AmTr_v1.0_scaffold00022.21, evm_27.TU.AmTr_v1.0_scaffold00019.155, evm_27.TU.AmTr_v1.0_scaffold00656.1, evm_27.TU.AmTr_v1.0_scaffold00254.6, evm_27.TU.AmTr_v1.0_scaffold00078.200, evm_27.TU.AmTr_v1.0_scaffold00002.450, evm_27.TU.AmTr_v1.0_scaffold00028.3, evm_27.TU.AmTr_v1.0_scaffold00077.226, evm_27.TU.AmTr_v1.0_scaffold00108.3, evm_27.TU.AmTr_v1.0_scaffold00088.11, evm_27.TU.AmTr_v1.0_scaffold00009.74, evm_27.TU.AmTr_v1.0_scaffold00199.3, evm_27.TU.AmTr_v1.0_scaffold00012.277, evm_27.TU.AmTr_v1.0_scaffold00040.172, evm_27.TU.AmTr_v1.0_scaffold00022.340, evm_27.TU.AmTr_v1.0_scaffold00001.156, evm_27.TU.AmTr_v1.0_scaffold00029.360, evm_27.TU.AmTr_v1.0_scaffold00034.16, evm_27.TU.AmTr_v1.0_scaffold00018.135, evm_27.TU.AmTr_v1.0_scaffold00110.6, evm_27.TU.AmTr_v1.0_scaffold00081.14, evm_27.TU.AmTr_v1.0_scaffold00020.74, evm_27.TU.AmTr_v1.0_scaffold00017.13,
evm_27.TU.AmTr_v1.0_scaffold00022.331, evm_27.TU.AmTr_v1.0_scaffold00027.22, evm_27.TU.AmTr_v1.0_scaffold00010.208, evm_27.TU.AmTr_v1.0_scaffold00089.9, evm_27.TU.AmTr_v1.0_scaffold00008.210, evm_27.TU.AmTr_v1.0_scaffold00023.61, evm_27.TU.AmTr_v1.0_scaffold00054.42, evm_27.TU.AmTr_v1.0_scaffold05095.1, evm_27.TU.AmTr_v1.0_scaffold00053.146, evm_27.TU.AmTr_v1.0_scaffold00026.80, evm_27.TU.AmTr_v1.0_scaffold00022.141, evm_27.TU.AmTr_v1.0_scaffold00039.227, evm_27.TU.AmTr_v1.0_scaffold00033.125, evm_27.TU.AmTr_v1.0_scaffold00069.9, evm_27.TU.AmTr_v1.0_scaffold00134.6, evm_27.TU.AmTr_v1.0_scaffold00069.217, evm_27.TU.AmTr_v1.0_scaffold00057.223, evm_27.TU.AmTr_v1.0_scaffold00024.91, evm_27.TU.AmTr_v1.0_scaffold00015.43, evm_27.TU.AmTr_v1.0_scaffold00011.14, evm_27.TU.AmTr_v1.0_scaffold00025.344, evm_27.TU.AmTr_v1.0_scaffold00055.27, evm_27.TU.AmTr_v1.0_scaffold00025.167, evm_27.TU.AmTr_v1.0_scaffold00044.41, evm_27.TU.AmTr_v1.0_scaffold00010.35,
evm_27.TU.AmTr_v1.0_scaffold00060.153, evm_27.TU.AmTr_v1.0_scaffold00029.66, evm_27.TU.AmTr_v1.0_scaffold00005.56, evm_27.TU.AmTr_v1.0_scaffold00037.38, evm_27.TU.AmTr_v1.0_scaffold00002.25, evm_27.TU.AmTr_v1.0_scaffold00078.39, evm_27.TU.AmTr_v1.0_scaffold00156.45, evm_27.TU.AmTr_v1.0_scaffold00008.75, evm_27.TU.AmTr_v1.0_scaffold00101.9, evm_27.TU.AmTr_v1.0_scaffold00008.149, evm_27.TU.AmTr_v1.0_scaffold00001.240, evm_27.TU.AmTr_v1.0_scaffold00119.58, evm_27.TU.AmTr_v1.0_scaffold00124.24, evm_27.TU.AmTr_v1.0_scaffold00146.63, evm_27.TU.AmTr_v1.0_scaffold00058.40, evm_27.TU.AmTr_v1.0_scaffold00034.34, evm_27.TU.AmTr_v1.0_scaffold00058.74, evm_27.TU.AmTr_v1.0_scaffold00061.104, evm_27.TU.AmTr_v1.0_scaffold00100.60, evm_27.TU.AmTr_v1.0_scaffold00013.161, evm_27.TU.AmTr_v1.0_scaffold00065.107, evm_27.TU.AmTr_v1.0_scaffold04055.1, evm_27.TU.AmTr_v1.0_scaffold00036.2, evm_27.TU.AmTr_v1.0_scaffold00038.210, evm_27.TU.AmTr_v1.0_scaffold00070.56,
evm_27.TU.AmTr_v1.0_scaffold00105.44, evm_27.TU.AmTr_v1.0_scaffold00039.134, evm_27.TU.AmTr_v1.0_scaffold00143.11, evm_27.TU.AmTr_v1.0_scaffold00037.2, evm_27.TU.AmTr_v1.0_scaffold00019.233, evm_27.TU.AmTr_v1.0_scaffold00022.327, evm_27.TU.AmTr_v1.0_scaffold00001.266, evm_27.TU.AmTr_v1.0_scaffold00012.227, evm_27.TU.AmTr_v1.0_scaffold00012.77, evm_27.TU.AmTr_v1.0_scaffold00019.438, evm_27.TU.AmTr_v1.0_scaffold00059.116, evm_27.TU.AmTr_v1.0_scaffold00004.24, evm_27.TU.AmTr_v1.0_scaffold00078.38, evm_27.TU.AmTr_v1.0_scaffold00013.165, evm_27.TU.AmTr_v1.0_scaffold00008.67, evm_27.TU.AmTr_v1.0_scaffold03703.1, evm_27.TU.AmTr_v1.0_scaffold00002.379, evm_27.TU.AmTr_v1.0_scaffold00076.9, evm_27.TU.AmTr_v1.0_scaffold00075.39, evm_27.TU.AmTr_v1.0_scaffold00067.31, evm_27.TU.AmTr_v1.0_scaffold00012.280, evm_27.TU.AmTr_v1.0_scaffold00002.230, evm_27.TU.AmTr_v1.0_scaffold00012.88, evm_27.TU.AmTr_v1.0_scaffold00010.205, evm_27.TU.AmTr_v1.0_scaffold00003.133,
evm_27.TU.AmTr_v1.0_scaffold00066.113
